Pentose phosphate pathway in Arabidopsis lyrata subsp. lyrata

Class: Carbohydrate degradation. Proteins placed by automatic annotation (unreviewed entries).

Sub-pathway: D-ribose 5-phosphate from D-ribulose 5-phosphate (non-oxidative stage)
Step 1 of 1: ribose-5-phosphate isomerase (EC 5.3.1.6). Genes: ARALYDRAFT_894942 (D7KYI7), ARALYDRAFT_896526 (D7L2Y7), ARALYDRAFT_683686 (D7MM04)
  aldehydo-D-ribose 5-phosphate = D-ribulose 5-phosphate [RHEA:14657]

Sub-pathway: D-glyceraldehyde 3-phosphate and beta-D-fructose 6-phosphate from D-ribose 5-phosphate and D-xylulose 5-phosphate (non-oxidative stage)
Step 2 of 3: transaldolase (EC 2.2.1.2). Genes: ARALYDRAFT_488161 (D7M5A2)
  D-sedoheptulose 7-phosphate + D-glyceraldehyde 3-phosphate = D-erythrose 4-phosphate + beta-D-fructose 6-phosphate [RHEA:17053]

Sub-pathway: D-ribulose 5-phosphate from D-glucose 6-phosphate (oxidative stage)
Step 1 of 3: glucose-6-phosphate dehydrogenase (NADP(+)) (EC 1.1.1.49); glucose-6-phosphate dehydrogenase [NAD(P)(+)] (EC 1.1.1.363). Genes: G6PD3 (ARALYDRAFT_890245, D7KAP6), G6PD5 (ARALYDRAFT_322854, D7LLZ3), G6PD2 (ARALYDRAFT_909263, D7M569), G6PD1 (ARALYDRAFT_493636, D7MHW1), G6PD6 (ARALYDRAFT_916152, D7MJ39)
  D-glucose 6-phosphate + NADP(+) = 6-phospho-D-glucono-1,5-lactone + NADPH + H(+) [RHEA:15841]
Step 2 of 3: 6-phosphogluconolactonase (EC 3.1.1.31). Genes: ARALYDRAFT_888741 (D7KQI9), ARALYDRAFT_906216 (D7LSH6), ARALYDRAFT_489305 (D7M345), ARALYDRAFT_326734 (D7M346), ARALYDRAFT_910480 (D7M347)
  6-phospho-D-glucono-1,5-lactone + H2O = 6-phospho-D-gluconate + H(+) [RHEA:12556]
Step 3 of 3: phosphogluconate dehydrogenase (NADP(+)-dependent, decarboxylating) (EC 1.1.1.44). Genes: ARALYDRAFT_893012 (D7KSU5), ARALYDRAFT_477469 (D7KZG2), ARALYDRAFT_493822 (D7MIS9)
  6-phospho-D-gluconate + NADP(+) = D-ribulose 5-phosphate + CO2 + NADPH [RHEA:10116]

Not placed at a step:
Other members. Genes: ARALYDRAFT_888542 (D7KNA4)
